Organism: Chitinophaga caeni. Proteins placed by automatic annotation (unreviewed entries).

Sub-pathway: S-adenosyl-L-methionine from L-methionine
Step 1 of 1: methionine adenosyltransferase (EC 2.5.1.6). Genes: metK (COR50_15525, A0A291QWQ4)
  L-methionine + ATP + H2O = S-adenosyl-L-methionine + phosphate + diphosphate [RHEA:21080]

Pathway: S-adenosyl-L-methionine biosynthesis (amino-acid biosynthesis) in Chitinophaga caeni.
